EMBL GEMs Actinobaculum suis DSM 20639: Valine, leucine, and isoleucine metabolism
Organism: Actinobaculum suis DSM 20639
15 reactions and 12 genes.
The model file names no subsystems; reactions are grouped by the subsystem or pathway that their identifiers have in BiGG, VMH, KEGG or MetaCyc, so a group may be only a fragment of its pathway.

- H+ + 2 Pyruvate => (S)-2-Acetolactate + CO2 in the cytosol. Acetolactate synthase (EC 2.2.1.6), encoded by WP_049619867.1 and WP_074660808.1.
- (R)-2,3-Dihydroxy-3-methylbutanoate + NADP+ <=> (S)-2-Acetolactate + H+ + NADPH in the cytosol. Ketol-acid reductoisomerase (2,3-dihydroxy-3-methylbutanoate) (EC 1.1.1.86), encoded by WP_074660805.1.
- (R)-2,3-Dihydroxy-3-methylbutanoate => 3-Methyl-2-oxobutanoate + H2O in the cytosol. Dihydroxy-acid dehydratase (2,3-dihydroxy-3-methylbutanoate) (EC 4.2.1.9), encoded by WP_049619865.1 or WP_074661245.1.
- 3-Methyl-2-oxobutanoate + Acetyl-CoA + H2O => 3-Carboxy-3-hydroxy-4-methylpentanoate + CoA + H+ in the cytosol. 2-isopropylmalate synthase (EC 2.3.3.13), encoded by WP_074663725.1.
- 2-Isopropylmaleate + H2O <=> 3-Carboxy-3-hydroxy-4-methylpentanoate in the cytosol. 2-isopropylmalate hydratase (EC 4.2.1.33), encoded by WP_049619345.1 and WP_074663438.1.
- 2-Oxoglutarate + L-Valine <=> 3-Methyl-2-oxobutanoate + L-Glutamate in the cytosol. Valine transaminase (EC 2.6.1.6), encoded by WP_074660796.1.
- 2-Oxoglutarate + L-Isoleucine <=> (S)-3-Methyl-2-oxopentanoate + L-Glutamate in the cytosol. Isoleucine transaminase (EC 2.6.1.42), encoded by WP_074660796.1.
- 2-Oxoglutarate + L-Leucine <=> 4-Methyl-2-oxopentanoate + L-Glutamate in the cytosol. Leucine transaminase (EC 2.6.1.67), encoded by WP_074660796.1.
- 3-Carboxy-2-hydroxy-4-methylpentanoate + NAD+ => 3-Carboxy-4-methyl-2-oxopentanoate + H+ + NADH in the cytosol. 3-isopropylmalate dehydrogenase (EC 1.1.1.85), encoded by WP_074660798.1.
- 3-Carboxy-4-methyl-2-oxopentanoate + H+ => 4-Methyl-2-oxopentanoate + CO2 in the cytosol. 2-Oxo-4-methyl-3-carboxypentanoate decarboxylation (EC 1.1.1.85), spontaneous (no gene).
- 3-Carboxy-2-hydroxy-4-methylpentanoate <=> 2-Isopropylmaleate + H2O in the cytosol. 3-isopropylmalate dehydratase (EC 4.2.1.33), encoded by WP_049619345.1 and WP_074663438.1.
- L-Threonine => 2-Oxobutanoate + Ammonium in the cytosol. L-threonine deaminase (EC 4.3.1.19), encoded by WP_049619712.1 or WP_074662562.1.
- 2-Oxobutanoate + H+ + Pyruvate => (S)-2-Aceto-2-hydroxybutanoate + CO2 in the cytosol. 2-aceto-2-hydroxybutanoate synthase (EC 2.2.1.6), no gene assigned.
- (S)-2-Aceto-2-hydroxybutanoate + H+ + NADPH <=> (R)-2,3-Dihydroxy-3-methylpentanoate + NADP+ in the cytosol. Ketol-acid reductoisomerase (2-Acetolactate) (EC 1.1.1.86), encoded by WP_074660805.1.
- (R)-2,3-Dihydroxy-3-methylpentanoate => (S)-3-Methyl-2-oxopentanoate + H2O in the cytosol. Dihydroxy-acid dehydratase (2,3-dihydroxy-3-methylpentanoate) (EC 4.2.1.9), encoded by WP_049619865.1 or WP_074661245.1.